Organism: Idiomarina aquatica. Proteins placed by automatic annotation (unreviewed entries).

Member: anhydro-N-acetylmuramic acid kinase (EC 2.7.1.170). Genes: anmK (DEU29_10936, A0A4R6P4S5)
  1,6-anhydro-N-acetyl-beta-muramate + ATP + H2O = N-acetyl-D-muramate 6-phosphate + ADP + H(+) [RHEA:24952]

Pathway: 1,6-anhydro-N-acetylmuramate degradation (amino-sugar metabolism) in Idiomarina aquatica.
